UDP-alpha-D-xylose biosynthesis in Candidatus Kryptobacter tengchongensis

Class: Nucleotide-sugar biosynthesis. Proteins placed by automatic annotation (unreviewed entries).

Other members. Genes: JGI24_01042 (A0A656D2J6)
